Coenzyme F0 biosynthesis in Gordonia insulae

Class: Cofactor biosynthesis. Proteins placed by automatic annotation (unreviewed entries).

Member: 7,8-didemethyl-8-hydroxy-5-deazariboflavin synthase (EC 4.3.1.32). Genes: fbiC_2 (D7316_05363, A0A3G8JVW8)
  5-amino-5-(4-hydroxybenzyl)-6-(D-ribitylimino)-5,6-dihydrouracil + S-adenosyl-L-methionine = 7,8-didemethyl-8-hydroxy-5-deazariboflavin + 5'-deoxyadenosine + L-methionine + NH4(+) + H(+) [RHEA:55204]
